Amino acid metabolism > degradation > branched-chain amino acid > acyl-CoA dehydrogenase oxidation
Secale cereale, MapMan bin assignment (PLAZA 5.0)

Identifier: 4.2.7.8
Parent bin: Amino acid metabolism > degradation > branched-chain amino acid
Child terms with annotated genes: Amino acid metabolism > degradation > branched-chain amino acid > acyl-CoA dehydrogenase oxidation > ETF electron transfer flavoprotein heterodimer (2); Amino acid metabolism > degradation > branched-chain amino acid > acyl-CoA dehydrogenase oxidation > electron transfer flavoprotein-ubiquinone oxidoreductase (ETF-QO) (2)

Amino acid metabolism > degradation > branched-chain amino acid > acyl-CoA dehydrogenase oxidation > ETF electron transfer flavoprotein heterodimer (2):
GWHGASIY034428, GWHGASIY037228

Amino acid metabolism > degradation > branched-chain amino acid > acyl-CoA dehydrogenase oxidation > electron transfer flavoprotein-ubiquinone oxidoreductase (ETF-QO) (2):
- GWHGASIY002186
- GWHGASIY002192
